GMP biosynthesis in Tatumella morbirosei

Class: Purine metabolism. Proteins placed by automatic annotation (unreviewed entries).

Sub-pathway: GMP from XMP (L-Gln route)
Step 1 of 1: GMP synthase (glutamine-hydrolyzing) (EC 6.3.5.2). Genes: guaA (HA49_17470, A0A095T6E7)
  XMP + L-glutamine + ATP + H2O = GMP + L-glutamate + AMP + diphosphate + 2 H(+) [RHEA:11680]
